Gut microbiome atlas model msp_1636: Fructose and mannose metabolism
Organism: unclassified Prevotella (metagenomic species pangenome msp_1636)
5 reactions.
The model file names no subsystems; reactions are grouped by the subsystem or pathway that their identifiers have in BiGG, VMH, KEGG or MetaCyc, so a group may be only a fragment of its pathway.

1. D-Mannose 6-phosphate 1,6-phosphomutase, EC 5.4.2.8
   D-mannose-6-phosphate ⇌ D-Mannose1-phosphate  (cytosol)

2. GTP:alpha-D-mannose-1-phosphate guanylyltransferase, EC 2.7.7.13
   GTP + D-Mannose1-phosphate ⇌ PPi + GDP-mannose  (cytosol)

3. GDPmannose 4,6-hydro-lyase, EC 4.2.1.47
   GDP-mannose → H2O + GDP-4-dehydro-D-rhamnose  (cytosol)

4. GDP-L-fucose:NADP+ 4-oxidoreductase (3,5-epimerizing), EC 1.1.1.271
   NADPH + H+ + GDP-4-dehydro-D-rhamnose → NADP + GDP-L-fucose  (cytosol)

5. D-Fructose 1-phosphate D-glyceraldehyde-3-phosphate-lyase, EC 4.1.2.13
   D-fructose-1-phosphate → Glycerone-phosphate + D-Glyceraldehyde  (cytosol)